Paraburkholderia_fungorum_MAG_06_testmultiplegenomes (TheMEMOLab/SalmonMicrobialGenomeAtlas_SMGA): Others
Organism: Paraburkholderia fungorum
3 reactions and 1 gene.

1. RE3351C
   5-Hydroxyisourate + Water <=> (R)-Allantoin + Carbon dioxide  (cytosol)

2. (E)-4-hydroxy-3-methylbut-2-en-1-yl-diphosphate:protein-disulfide oxidoreductase (hydrating)
   1-hydroxy-2-methyl-2-(E)-butenyl 4-diphosphate + Water + proton + Protein disulfide => 2-C-methyl-D-erythritol 2,4-cyclodiphosphate + Protein dithiol  (cytosol)

3. NADPH protein-disulfide oxidoreductase
   Nicotinamide adenine dinucleotide phosphate + Protein dithiol <=> proton + Nicotinamide adenine dinucleotide phosphate - reduced + Protein disulfide  (cytosol)
   Genes: Paraburkholderia_fungorum_MAG_06__testmultiplegenomes.RAST.CDS.1134